Butanoate metabolism - Listeria swaminathanii UTK S2-0008
KEGG pathway liwa00650
Organism: Listeria swaminathanii UTK S2-0008
The steps and any description are KEGG's general ones. This genome's genes are matched to them by orthology.
Only part of this genome's gene assignments is listed here.
Class: Metabolism > Carbohydrate metabolism

## Reactions
  Butanal => Butanoyl-CoA. Butanal + CoA + NAD+ <=> Butanoyl-CoA + NADH + H+ (R01172, EC 1.2.1.10). Catalysed by acetaldehyde dehydrogenase / alcohol dehydrogenase: lap (QJV29_008065).
